D-alanine biosynthesis in Nocardioides zhouii

Class: Amino-acid biosynthesis. Proteins placed by automatic annotation (unreviewed entries).

Sub-pathway: D-alanine from L-alanine
Step 1 of 1: alanine racemase (EC 5.1.1.1). Genes: alr (EUA94_17095, A0A4Q2SNK1), alr (EUA94_07540, A0A4Q2T1L1)
  L-alanine = D-alanine [RHEA:20249]
